Organism: Sphingomonas pseudosanguinis. Proteins placed by automatic annotation (unreviewed entries).

Sub-pathway: L-tryptophan from chorismate
Step 1 of 5: anthranilate synthase (EC 4.1.3.27). Genes: trpE (GGR48_001582, A0A7W6A9K2)
  chorismate + L-glutamine = anthranilate + pyruvate + L-glutamate + H(+) [RHEA:21732]
Step 2 of 5: anthranilate phosphoribosyltransferase (EC 2.4.2.18). Genes: trpD (GGR48_001585, A0A7W6ACC9)
  N-(5-phospho-beta-D-ribosyl)anthranilate + diphosphate = 5-phospho-alpha-D-ribose 1-diphosphate + anthranilate [RHEA:11768]
Step 3 of 5: phosphoribosylanthranilate isomerase (EC 5.3.1.24). Genes: trpF (GGR48_001103, A0A7W6A9T9)
  N-(5-phospho-beta-D-ribosyl)anthranilate = 1-(2-carboxyphenylamino)-1-deoxy-D-ribulose 5-phosphate [RHEA:21540]
Step 4 of 5: indole-3-glycerol-phosphate synthase (EC 4.1.1.48). Genes: trpC (GGR48_001586, A0A7W6AEJ3)
  1-(2-carboxyphenylamino)-1-deoxy-D-ribulose 5-phosphate + H(+) = (1S,2R)-1-C-(indol-3-yl)glycerol 3-phosphate + CO2 + H2O [RHEA:23476]
Step 5 of 5: tryptophan synthase (EC 4.2.1.20). Genes: trpB (GGR48_001104, A0A7W6A7R5), trpA (GGR48_001105, A0A7W6A8Q8)
  (1S,2R)-1-C-(indol-3-yl)glycerol 3-phosphate + L-serine = D-glyceraldehyde 3-phosphate + L-tryptophan + H2O [RHEA:10532]

Pathway: L-tryptophan biosynthesis (amino-acid biosynthesis) in Sphingomonas pseudosanguinis.
